Cyanoamino acid metabolism - Hydrogenophaga pseudoflava
KEGG pathway hpse00460
Organism: Hydrogenophaga pseudoflava (Prokaryotes > Bacteria > Betaproteobacteria > Hydrogenophaga)
The steps and any description are KEGG's general ones. This genome's genes are matched to them by orthology.
Class: Metabolism > Metabolism of other amino acids

[Reactions]
L-Asparagine => L-Aspartate. L-Asparagine + H2O <=> L-Aspartate + Ammonia (R00485, EC 3.5.1.1). Catalysed by L-asparaginase: ansA (HPF_13515).
3-Cyano-L-alanine => gamma-Glutamyl-beta-cyanoalanine. 3-Cyano-L-alanine + L-Glutamate <=> gamma-Glutamyl-beta-cyanoalanine + H2O (R03970, EC 2.3.2.2). Catalysed by gamma-glutamyltranspeptidase / glutathione hydrolase: ywrD (HPF_07800), ggt (HPF_08210).
3-Aminopropiononitrile => gamma-Glutamyl-beta-aminopropiononitrile. 3-Aminopropiononitrile + L-Glutamate <=> gamma-Glutamyl-beta-aminopropiononitrile + H2O (R03971, EC 2.3.2.2). Catalysed by gamma-glutamyltranspeptidase / glutathione hydrolase: ywrD, ggt.
Dhurrin => (S)-4-Hydroxymandelonitrile. Dhurrin + H2O <=> (S)-4-Hydroxymandelonitrile + beta-D-Glucose (R10035, EC 3.2.1.21). Catalysed by beta-glucosidase: bglB (HPF_02270).
Glycine <=> L-Serine. 5,10-Methylenetetrahydrofolate + Glycine + H2O <=> Tetrahydrofolate + L-Serine (R00945, EC 2.1.2.1). Catalysed by glycine hydroxymethyltransferase: glyA2 (HPF_16100).
Prunasin => Mandelonitrile. Prunasin + H2O <=> Mandelonitrile + D-Glucose (R02558, EC 3.2.1.21). Catalysed by beta-glucosidase: bglB.
Amygdalin => Prunasin. Prunasin + D-Glucose <=> Amygdalin + H2O (R02985, EC 3.2.1.21). Catalysed by beta-glucosidase: bglB.
Lotaustralin => (2R)-2-Hydroxy-2-methylbutanenitrile. Lotaustralin + H2O <=> (2R)-2-Hydroxy-2-methylbutanenitrile + beta-D-Glucose (R10039, EC 3.2.1.21). Catalysed by beta-glucosidase: bglB.
Linamarin => Acetone cyanohydrin. Linamarin + H2O <=> Acetone cyanohydrin + beta-D-Glucose (R10040, EC 3.2.1.21). Catalysed by beta-glucosidase: bglB.
